Arginine and proline metabolism in Luoshenia tenuis
Subsystem of 2763654.3 (emmamglass/ProbioticsAndWomensHealth), a genome-scale metabolic model of Luoshenia tenuis. It holds 24 reactions and 21 genes.
The model file names no subsystems; reactions are grouped by the subsystem or pathway that their identifiers have in BiGG, VMH, KEGG or MetaCyc, so a group may be only a fragment of its pathway.
Gene identifiers with a prefix, such as mas:Mahau_2002, appear to be sequence matches in KEGG and can belong to other species.

1. Carbamoyl-phosphate:L-ornithine carbamoyltransferase (rxn28051_c), EC 2.1.3.3
   Ornithine + Carbamoylphosphate -> Citrulline + Phosphate + H+  (cytosol)
   Genes: mas:Mahau_2002

2. 4-Guanidinobutanamide amidohydrolase (rxn38142_c), EC 3.5.1.4
   4-Guanidinobutanamide + H2O -> 4-Guanidinobutanoate + NH3  (cytosol)
   Genes: lagg:B0E33_10030

3. 5-Aminopentanoate:lipoate oxidoreductase (cyclizing) (rxn15368_c), EC 1.21.4.1
   (R)-Lipoic acid + 5-Aminopentanoate <-> D-Proline + Dihydrolipoate  (cytosol)
   Genes: csh:Closa_0973

4. Creatinine iminohydrolase (rxn02090_c), EC 3.5.4.1, 3.5.4.21
   Creatinine + H2O + H+ <-> N-Methylhydantoin + NH3  (cytosol)
   Genes: loki:Lokiarch_40350

5. L-erythro-4-Hydroxyglutamate:2-oxoglutarate aminotransferase (rxn32253_c), EC 2.6.1.1, 2.6.1.23
   (2S,4R)-2-amino-4-hydroxypentanedioate + 2-Oxoglutarate <-> (2R)-2-hydroxy-4-oxopentanedioate + L-Glutamate  (cytosol)
   Genes: hmo:HM1_1327

6. Amino-Acid N-Acetyltransferase (rxn33610_c), EC 2.3.1.1
   Acetyl-CoA + L-Glutamate -> N-Acetyl-L-glutamate + CoA + H+  (cytosol)
   Genes: dsy:DSY1415 or saf:SULAZ_0231 or daf:Desaf_3425

7. ACETYLGLUTKIN-RXN (rxn30332_c), EC 2.7.2.8
   ATP + N-Acetyl-L-glutamate <-> n-acetylglutamyl-phosphate + ADP  (cytosol)
   Genes: cmiu:B1H56_06670

8. N-Acetyl-G-Glutamyl-Phosphate Reductase, Irreversible, Mitochondrial (rxn30339_c), EC 1.2.1.38
   NADPH + H+ + n-acetylglutamyl-phosphate <-> 2-Acetamido-5-oxopentanoate + NADP + Phosphate  (cytosol)
   Genes: mas:Mahau_2581

9. 2-N-acetyl-L-ornithine:2-oxoglutarate 5-aminotransferase (rxn30089_c), EC 2.6.1.11
   N-Acetylornithine + 2-Oxoglutarate <-> L-Glutamate + 2-Acetamido-5-oxopentanoate  (cytosol)
   Genes: mas:Mahau_1550

10. ATP-L-glutamate 5-phosphotransferase (rxn38123_c), EC 2.7.2.11
   ATP + L-Glutamate <-> ADP + L-Glutamyl 5-phosphate  (cytosol)
   Genes: cmiu:B1H56_12520

11. Glutamate-5-Semialdehyde Dehydrogenase, Glyoxysome (rxn34567_c), EC 1.2.1.41
   L-Glutamyl 5-phosphate + NADPH + H+ -> L-Glutamate5-semialdehyde + NADP + Phosphate  (cytosol)
   Genes: chy:CHY_0383

12. Creatinine amidohydrolase (rxn01374_c), EC 3.5.2.10
   Creatinine + H2O <-> Creatine  (cytosol)
   Genes: mars:A8C75_03270

13. ATP:creatine N-phosphotransferase (rxn19327_c), EC 2.7.3.2
   ATP + Creatine <-> Phosphocreatine + ADP + H+  (cytosol)
   Genes: opr:Ocepr_1794

14. 1-pyrroline-5-carboxylate reductase (rxn38909_c), EC 1.5.1.2
   L-Proline + NADP <-> 1-Pyrroline-5-carboxylate + NADPH + 2 H+  (cytosol)
   Genes: mem:Memar_1294

15. 1-pyrroline-5-carboxylate reductase (rxn38910_c), EC 1.5.1.2
   NAD + L-Proline <-> NADH + 2 H+ + 1-Pyrroline-5-carboxylate  (cytosol)
   Genes: mem:Memar_1294

16. HPROa (rxn30397_c), EC 1.5.1.2
   trans-4-Hydroxy-L-proline + NAD <-> 3-Hydroxy-L-1-pyrroline-5-carboxylate + NADH + 2 H+  (cytosol)
   Genes: mem:Memar_1294

17. L-hydroxyproline dehydrogenase (NADP) (rxn30398_c), EC 1.5.1.2
   NADP + trans-4-Hydroxy-L-proline <-> NADPH + 2 H+ + 3-Hydroxy-L-1-pyrroline-5-carboxylate  (cytosol)
   Genes: mem:Memar_1294

18. Proline Racemase (rxn00933_c), EC 5.1.1.4
   L-Proline -> D-Proline  (cytosol)
   Genes: apra:G3A50_21160

19. rxn05124 (rxn05124_c), EC 1.4.3.-, 1.4.3.M3
   gamma-L-Glutamylputrescine + H2O + O2 -> gamma-glutamyl-gamma-butyraldehyde + NH3 + H2O2  (cytosol)
   Genes: btt:HD73_0482

20. N4-Acetylaminobutanal:NAD+ oxidoreductase (rxn33696_c), EC 1.2.1.3
   N4-Acetylaminobutanal + H2O + NAD <-> 4-Acetamidobutanoate + NADH + 2 H+  (cytosol)
   Genes: ddh:Desde_0807

21. 4-Aminobutyraldehyde:NAD+ oxidoreductase (rxn33132_c), EC 1.2.1.3
   4-Aminobutanal + H2O + NADP <-> GABA + NADPH + 2 H+  (cytosol)
   Genes: ddh:Desde_0807

22. 1-pyrroline dehydrogenase (rxn30209_c), EC 1.2.1.-, 1.2.1.19, 1.2.1.3
   H2O + NAD + 4-Aminobutanal <-> NADH + 2 H+ + GABA  (cytosol)
   Genes: ddh:Desde_0807

23. Acetyl-Coa:Putrescine N-Acetyltransferase (rxn00855_c), EC 2.3.1.57
   Putrescine + Acetyl-CoA -> N-Acetylputrescine + CoA + H+  (cytosol)
   Genes: salg:BS332_07165

24. Urea-1-carboxylate amidohydrolase (rxn00002_c), EC 3.5.1.54
   Allophanate + H2O + 3 H+ -> 2 CO2 + 2 NH3  (cytosol)
   Genes: ndp:E2C04_14660

Genes: mas:Mahau_2002, chy:CHY_0383, lagg:B0E33_10030, csh:Closa_0973, loki:Lokiarch_40350, hmo:HM1_1327, dsy:DSY1415, saf:SULAZ_0231, daf:Desaf_3425, cmiu:B1H56_06670, opr:Ocepr_1794, mars:A8C75_03270, cmiu:B1H56_12520, mem:Memar_1294, apra:G3A50_21160, mas:Mahau_2581, mas:Mahau_1550, btt:HD73_0482, ddh:Desde_0807, salg:BS332_07165, ndp:E2C04_14660